A KEGG organism pathway
Organism: Nocardia asteroides (Prokaryotes > Bacteria > Actinomycetota > Nocardia)
Genes are placed on KEGG's reference pathway by orthology. The organism may not use every step.

## Reactions
- Benzoyl phosphate => Benzoate. Benzoyl phosphate + H2O <=> Benzoate + Orthophosphate (R01421, EC 3.6.1.7). Catalysed by acylphosphatase: acyP (NCTC11293_05387).
- 4-Hydroxyphenylglyoxylate => 4-Hydroxybenzaldehyde. 4-Hydroxyphenylglyoxylate <=> 4-Hydroxybenzaldehyde + CO2 (R02672, EC 4.1.1.7). Catalysed by benzoylformate decarboxylase: mdlC (NCTC11293_04870).
- alpha-Oxo-benzeneacetic acid => Benzaldehyde. alpha-Oxo-benzeneacetic acid <=> Benzaldehyde + CO2 (R01764, EC 4.1.1.7). Catalysed by benzoylformate decarboxylase: mdlC.
- Crotonoyl-CoA => (S)-3-Hydroxybutanoyl-CoA. (S)-3-Hydroxybutanoyl-CoA <=> Crotonoyl-CoA + H2O (R03026, EC 4.2.1.17). Catalysed by enoyl-CoA hydratase: echA8_4 (NCTC11293_01921), echA8_6 (NCTC11293_04091), NCTC11293_05574.
- Thiobenzamide => Thiobenzamide S-oxide. Thiobenzamide + Oxygen + NADPH + H+ <=> Thiobenzamide S-oxide + NADP+ + H2O (R07836, EC 1.14.13.-). Catalysed by monooxygenase: ethA_1 (NCTC11293_02021), ethA_2 (NCTC11293_02092), ethA_3 (NCTC11293_04328).
- Thiobenzamide S-oxide => Thiobenzamide S,S-dioxide. Thiobenzamide S-oxide + NADPH + H+ + Oxygen <=> Thiobenzamide S,S-dioxide + NADP+ + H2O (R07837, EC 1.14.13.-). Catalysed by monooxygenase: ethA_1, ethA_2, ethA_3.
- Benzonitrile => Benzoate. Benzonitrile + 2 H2O <=> Benzoate + Ammonia (R05591, EC 3.5.5.1). Catalysed by nitrilase: NCTC11293_01652, NCTC11293_03373.
- Benzamide => Benzoate. Benzamide + H2O <=> Benzoate + Ammonia (R05590, EC 3.5.1.4). Catalysed by amidase: gatA_2 (NCTC11293_01146), nylA (NCTC11293_02055), gatA_3 (NCTC11293_02428), gatA_4 (NCTC11293_03910).

Name of this pathway: Aminobenzoate degradation - Nocardia asteroides
KEGG pathway nad00627
Class: Metabolism > Xenobiotics biodegradation and metabolism
